# Teichoic acid biosynthesis - Vibrio owensii
KEGG pathway vow00552
Organism: Vibrio owensii (Prokaryotes > Bacteria > other Gammaproteobacteria > Vibrio)
Derived from the reference map by orthology, which does not show that the pathway is active here.
Class: Metabolism > Glycan biosynthesis and metabolism

Teichoic acids (TAs) are a class of cell surface glycopolymers found in the cell wall of Gram-positive bacteria. They are anionic polymers consisting of glycerol phosphate (GroP) or ribitol phosphate (RboP) repeat units linked by phosphodiester bonds. There are two types of teichoic acids: wall teichoic acid (WTA), which is attached to peptidoglycan by a disaccharide linkage unit, and lipoteichoic acid (LTA), which is attached to the plasma membrane by the Glc-DAG anchor. The repat units of both WTA and LTA may further be modified by glycosyl residues and/or D-alanine esters, generating structural variations.

Reactions
  di-trans,poly-cis-Undecaprenyl diphosphate => di-trans,poly-cis-Undecaprenyl phosphate. di-trans,poly-cis-Undecaprenyl diphosphate + H2O <=> di-trans,poly-cis-Undecaprenyl phosphate + Orthophosphate (R05627, EC 3.6.1.27). Catalysed by undecaprenyl-diphosphatase: A9237_06330.
  UDP-N-acetyl-D-glucosamine + di-trans,poly-cis-Undecaprenyl phosphate => N-Acetyl-alpha-D-glucosaminyl-diphospho-ditrans,octacis-undecaprenol. UDP-N-acetyl-D-glucosamine + di-trans,poly-cis-Undecaprenyl phosphate <=> N-Acetyl-alpha-D-glucosaminyl-diphospho-ditrans,octacis-undecaprenol + UMP (R12859, EC 2.7.8.33). Catalysed by UDP-GlcNAc:undecaprenyl-phosphate/decaprenyl-phosphate GlcNAc-1-phosphate transferase: A9237_07100, A9237_07110.
